MapMan bin: Cell cycle organisation > cytokinesis > preprophase microtubule organization > TON1-TRM-PP2A (TTP) preprophase band formation complex > PP2A-phosphatase regulatory component TON2/FASS
Species: Populus trichocarpa
Database: MapMan bin assignment (PLAZA 5.0)
Identifier: 13.4.1.2.5
Parent bin: Cell cycle organisation > cytokinesis > preprophase microtubule organization > TON1-TRM-PP2A (TTP) preprophase band formation complex

Genes assigned to this bin (2):
- LOC18101852 (probable serine/threonine-protein phosphatase 2A regulatory subunit B'' subunit TON2)
- LOC7475964 (probable serine/threonine-protein phosphatase 2A regulatory subunit B'' subunit TON2)
